Fatty acid degradation in Pyrobaculum calidifontis (strain JCM 11548 / VA1)
Subsystem of Path2Models BMID000000140479, a genome-scale metabolic model of Pyrobaculum calidifontis (strain JCM 11548 / VA1). It holds 21 reactions and 20 genes.
The model assigns no subsystems; reactions are grouped by the KEGG pathway of their KEGG reaction, so a group may be only a fragment of its pathway. Arrows are two-way because the pipeline did not curate directions.

reaction | equation | compartment | EC | gene rule | PMID
Butanoyl-CoA:oxygen 2-oxidoreductase | H(+) + crotonoyl-CoA(4-) + FADH2 <-> H(+) + butanoyl-CoA + FAD | intracellular | 1.3.3.6, 1.3.8.1, 1.3.8.7, 1.3.99.-, 1.3.99.2, 1.3.99.3 | PCAL_RS04455 [Pcal_0838] or PCAL_RS01080 [Pcal_0199] or PCAL_RS06970 [Pcal_1313] | -
butanoyl-CoA:acetyl-CoA C-butanoyltransferase | CoA + 3-oxohexanoyl-CoA <-> acetyl-CoA(4-) + butanoyl-CoA | intracellular | 2.3.1.155, 2.3.1.16, 2.3.1.9 | PCAL_RS03480 [Pcal_0649] or PCAL_RS04170 [Pcal_0781] or PCAL_RS04450 [Pcal_0837] or PCAL_RS06945 [Pcal_1309] or PCAL_RS05755 [Pcal_1084] | -
Hexanoyl-CoA:acetyl-CoA C-acyltransferase | CoA + 3-oxooctanoyl-CoA <-> acetyl-CoA(4-) + hexanoyl-CoA | intracellular | 2.3.1.155, 2.3.1.16, 2.3.1.9 | PCAL_RS05755 [Pcal_1084] | -
Octanoyl-CoA:acetyl-CoA C-acyltransferase | CoA + 3-oxodecanoyl-CoA <-> acetyl-CoA(4-) + octanoyl-CoA(4-) | intracellular | 2.3.1.155, 2.3.1.16, 2.3.1.9 | PCAL_RS05755 [Pcal_1084] | -
Decanoyl-CoA:acetyl-CoA C-acyltransferase | CoA + 3-oxolauroyl-CoA <-> acetyl-CoA(4-) + decanoyl-CoA | intracellular | 2.3.1.155, 2.3.1.16, 2.3.1.9 | PCAL_RS05755 [Pcal_1084] | -
Lauroyl-CoA:acetyl-CoA C-acyltransferase | CoA + 3-oxotetradecanoyl-CoA <-> acetyl-CoA(4-) + lauroyl-CoA(4-) | intracellular | 2.3.1.155, 2.3.1.16, 2.3.1.9 | PCAL_RS05755 [Pcal_1084] | -
myristoyl-CoA:acetylCoA C-myristoyltransferase | CoA + 3-oxopalmitoyl-CoA(4-) <-> acetyl-CoA(4-) + myristoyl-CoA(4-) | intracellular | 2.3.1.155, 2.3.1.16, 2.3.1.9 | PCAL_RS05755 [Pcal_1084] | -
Acetyl-CoA:acetyl-CoA C-acetyltransferase | CoA + acetoacetyl-CoA(4-) <-> 2 acetyl-CoA(4-) | intracellular | 2.3.1.16, 2.3.1.9 | PCAL_RS03480 [Pcal_0649] or PCAL_RS04170 [Pcal_0781] or PCAL_RS04450 [Pcal_0837] or PCAL_RS06945 [Pcal_1309] | -
Tetradecanoyl-CoA:(acceptor) 2,3-oxidoreductase | H(+) + myristoyl-CoA(4-) + FAD <-> H(+) + FADH2 + trans-tetradec-2-enoyl-CoA | intracellular | 1.3.3.6, 1.3.8.7, 1.3.8.8, 1.3.8.9, 1.3.99.-, 1.3.99.13, 1.3.99.3 | PCAL_RS01080 [Pcal_0199] or PCAL_RS06970 [Pcal_1313] | -
Lauroyl-CoA:(acceptor) 2,3-oxidoreductase | H(+) + lauroyl-CoA(4-) + FAD <-> H(+) + FADH2 + trans-dodec-2-enoyl-CoA(4-) | intracellular | 1.3.3.6, 1.3.8.7, 1.3.8.8, 1.3.99.-, 1.3.99.13, 1.3.99.3 | PCAL_RS01080 [Pcal_0199] or PCAL_RS06970 [Pcal_1313] | -
Decanoyl-CoA:(acceptor) 2,3-oxidoreductase | H(+) + FADH2 + trans-dec-2-enoyl-CoA <-> H(+) + decanoyl-CoA + FAD | intracellular | 1.3.3.6, 1.3.8.7, 1.3.8.8, 1.3.99.-, 1.3.99.13, 1.3.99.3 | PCAL_RS01080 [Pcal_0199] or PCAL_RS06970 [Pcal_1313] | -
Octanoyl-CoA:oxygen 2-oxidoreductase | H(+) + octanoyl-CoA(4-) + FAD <-> H(+) + FADH2 + trans-oct-2-enoyl-CoA | intracellular | 1.3.3.6, 1.3.8.7, 1.3.8.8, 1.3.99.-, 1.3.99.13, 1.3.99.3 | PCAL_RS01080 [Pcal_0199] or PCAL_RS06970 [Pcal_1313] | -
Hexanoyl-CoA:(acceptor) 2,3-oxidoreductase | H(+) + FADH2 + trans-hex-2-enoyl-CoA <-> H(+) + hexanoyl-CoA + FAD | intracellular | 1.3.3.6, 1.3.8.1, 1.3.8.7, 1.3.8.8, 1.3.99.-, 1.3.99.13, 1.3.99.2, 1.3.99.3 | PCAL_RS04455 [Pcal_0838] or PCAL_RS01080 [Pcal_0199] or PCAL_RS06970 [Pcal_1313] | -
Palmitoyl-CoA:oxygen 2-oxidoreductase | H(+) + palmitoyl-CoA + FAD <-> H(+) + FADH2 + (E)-hexadec-2-enoyl-CoA | intracellular | 1.3.3.6, 1.3.8.7, 1.3.8.8, 1.3.8.9, 1.3.99.-, 1.3.99.13, 1.3.99.3 | PCAL_RS01080 [Pcal_0199] or PCAL_RS06970 [Pcal_1313] | -
Palmitate:CoA ligase (AMP-forming) | diphosphate(3-) + AMP + palmitoyl-CoA <-> palmitate + CoA + ATP | intracellular | 6.2.1.12, 6.2.1.3 | PCAL_RS04460 [Pcal_0839] | -
(S)-3-Hydroxybutanoyl-CoA hydro-lyase | H2O + crotonoyl-CoA(4-) <-> (S)-3-hydroxybutanoyl-CoA(4-) | intracellular | 4.2.1.-, 4.2.1.116, 4.2.1.17, 4.2.1.55 | PCAL_RS04470 [Pcal_0841] or MetaCyc_GIX2_597_MONOMER | -
(S)-3-Hydroxybutanoyl-CoA:NAD+ oxidoreductase | H(+) + NADH(2-) + acetoacetyl-CoA(4-) <-> (S)-3-hydroxybutanoyl-CoA(4-) + NAD(+) | intracellular | 1.1.1.157, 1.1.1.211, 1.1.1.35 | PCAL_RS04470 [Pcal_0841] | -
primary_alcohol:NAD+ oxidoreductase | H(+) + NADH(2-) + aldehyde <-> NAD(+) + a primary alcohol | intracellular | 1.1.1.1, 1.1.1.71 | PCAL_RS06955 [Pcal_1311] or PCAL_RS08380 [Pcal_1581] or MetaCyc_GIX2_902_MONOMER or MetaCyc_GIX2_1341_MONOMER or MetaCyc_GIX2_1423_MONOMER or MetaCyc_GIX2_1616_MONOMER | -
Aldehyde:NAD+ oxidoreductase | H2O + aldehyde + NAD(+) <-> 2 H(+) + NADH(2-) + fatty acid anion | intracellular | 1.2.1.3, 1.2.1.5 | MetaCyc_GIX2_1419_MONOMER | -
aldehyde:acceptor oxidoreductase | H2O + aldehyde + an oxidized electron acceptor <-> H(+) + AH2 + fatty acid anion | intracellular | 1.2.99.3, 1.2.99.6, 1.2.99.7 | MetaCyc_GIX2_907_MONOMER | -
(S)-Hydroxydecanoyl-CoA hydro-lyase | H2O + trans-dec-2-enoyl-CoA <-> (S)-3-hydroxydecanoyl-CoA | intracellular | 4.2.1.17, 4.2.1.74 | MetaCyc_GIX2_597_MONOMER or MetaCyc_GIX2_1336_MONOMER | -

Genes: PCAL_RS04455, PCAL_RS01080, PCAL_RS06970, PCAL_RS03480, PCAL_RS04170, PCAL_RS04450, PCAL_RS06945, PCAL_RS05755, PCAL_RS06955, PCAL_RS08380, MetaCyc_GIX2_902_MONOMER, MetaCyc_GIX2_1341_MONOMER, MetaCyc_GIX2_1423_MONOMER, MetaCyc_GIX2_1616_MONOMER, PCAL_RS04460, PCAL_RS04470, MetaCyc_GIX2_597_MONOMER, MetaCyc_GIX2_1336_MONOMER, MetaCyc_GIX2_1419_MONOMER, MetaCyc_GIX2_907_MONOMER